lipoate salvage II

Organism: Streptococcus pneumoniae Taiwan19F-14
Source: SPNE487213Cyc 17.0 (computationally predicted pathway/genome database)

Identifier: PWY-6984
Pathway class: Lipoate Biosynthesis
Evidence: computational

Reactions in order:
1. a [lipoyl-carrier protein] N6-lipoyl-L-lysine + H2O => a [lipoyl-carrier protein]-L-lysine + (R)-lipoate (EC 3.5.1; RXN-13031)
   no enzyme is linked to this step in the database
2. H+ + (R)-lipoate + ATP => lipoyl-adenylate + diphosphate (EC 2.7.7.63; RXN-8654)
   enzyme: lipoate protein ligase A, encoded by SPT_1186; located in cytoplasm
3. lipoyl-adenylate + an apo glycine-cleavage complex H protein => a [glycine-cleavage complex H protein] N6-lipoyl-L-lysine + AMP (EC 2.7.7.63; RXN-13039)
   enzyme: lipoate protein ligase A, encoded by SPT_1186; located in cytoplasm
4. a [glycine-cleavage complex H protein] N6-lipoyl-L-lysine + a [lipoyl-carrier protein]-L-lysine => a [lipoyl-carrier protein] N6-lipoyl-L-lysine + [glycine cleavage system lipoyl-carrier protein]-L-lysine (EC 2.3.1.200; RXN-13032)
   no enzyme is linked to this step in the database

Genes (1): SPT_1186
